DTTP biosynthesis in Qiania dongpingensis

Class: Pyrimidine metabolism. Proteins placed by automatic annotation (unreviewed entries).

Member: thymidylate synthase (EC 2.1.1.45). Genes: thyA (H9Q78_14100, A0A7G9G408)
  dUMP + (6R)-5,10-methylene-5,6,7,8-tetrahydrofolate = 7,8-dihydrofolate + dTMP [RHEA:12104]
